Phosphatidylglycerol biosynthesis in Collimonas fungivorans Ter331

Class: Phospholipid metabolism. Proteins placed by automatic annotation (unreviewed entries).

Sub-pathway: phosphatidylglycerol from CDP-diacylglycerol
Step 2 of 2: phosphatidylglycerophosphatase (EC 3.1.3.27). Genes: pgpA (CFU_3697, G0AAZ7)
  a 1,2-diacyl-sn-glycero-3-phospho-(1'-sn-glycero-3'-phosphate) + H2O = a 1,2-diacyl-sn-glycero-3-phospho-(1'-sn-glycerol) + phosphate [RHEA:33751]
